E_coli_KTE31_388739.3_draft (MGXlab/DNNGIOR): Galactose metabolism
Organism: Roseobacter sp. SK209-2-6
4 reactions and 7 genes.
The model file names no subsystems; reactions are grouped by the subsystem or pathway that their identifiers have in BiGG, VMH, KEGG or MetaCyc, so a group may be only a fragment of its pathway.

1. UDPglucose 4-epimerase (rxn00214_c0), EC 5.1.3.2
   UDP-glucose ⇌ UDP-galactose  (cytosol)
   Genes: fig|388739.3.peg.4419 or fig|388739.3.peg.2419 or fig|388739.3.peg.1568

2. ATP:2-dehydro-3-deoxy-galactonokinase (rxn02429_c0), EC 2.7.1.178, 2.7.1.58
   2-Dehydro-3-deoxy-D-galactonate + ATP → 2-Dehydro-3-deoxy-D-galactonate 6-phosphate + ADP + H+  (cytosol)
   Genes: fig|388739.3.peg.506 or fig|388739.3.peg.2734

3. 2-dehydro-3-deoxy-D-galactonate-6-phosphate D-glyceraldehyde-3-phosphate-lyase (pyruvate-forming) (rxn00783_c0), EC 4.1.2.21, 4.1.2.55
   2-Dehydro-3-deoxy-D-galactonate 6-phosphate ⇌ Pyruvate + Glyceraldehyde3-phosphate  (cytosol)
   Genes: fig|388739.3.peg.505

4. N-Acetyl-D-galactosamine 6-phosphate amidohydrolase (rxn03504_c0), EC 3.5.1.25
   N-Acetyl-D-galactosamine 6-phosphate + H2O ⇌ D-Galactosamine 6-phosphate + Acetate  (cytosol)
   Genes: fig|388739.3.peg.2081

Genes: fig|388739.3.peg.4419, fig|388739.3.peg.2419, fig|388739.3.peg.1568, fig|388739.3.peg.506, fig|388739.3.peg.2734, fig|388739.3.peg.2081, fig|388739.3.peg.505